Cellular respiration > tricarboxylic acid cycle > aconitase
Carica papaya, MapMan bin assignment (PLAZA 5.0)

Identifier: 2.3.2
Parent bin: Cellular respiration > tricarboxylic acid cycle

Genes assigned to this bin (3):
- Cpa.g.sc12.301
- Cpa.g.sc6.311
- Cpa.g.sc87.76
